Nitrogen metabolism - Myotis daubentonii (Daubenton's bat)
KEGG pathway mdt00910
Organism: Myotis daubentonii (Daubenton's bat) (Eukaryotes > Animals > Mammals > Chiroptera)
The steps and any description are KEGG's general ones. This genome's genes are matched to them by orthology.
Class: Metabolism > Energy metabolism

Reactions:
- Ammonia => Carbamoyl phosphate. 2 ATP + Ammonia + CO2 + H2O <=> 2 ADP + Orthophosphate + Carbamoyl phosphate (R00149, EC 6.3.4.16). Catalysed by carbamoyl-phosphate synthase (ammonia): CPS1 (132238193).
- Ammonia => L-Glutamine. ATP + L-Glutamate + Ammonia <=> ADP + Orthophosphate + L-Glutamine (R00253, EC 6.3.1.2). Catalysed by glutamine synthetase: GLUL (132220470).
- L-Glutamate <=> Ammonia. L-Glutamate + NAD+ + H2O <=> 2-Oxoglutarate + Ammonia + NADH + H+ (R00243, EC 1.4.1.3). Catalysed by glutamate dehydrogenase (NAD(P)+): GLUD1 (132214707).
- L-Glutamate <=> Ammonia. L-Glutamate + NADP+ + H2O <=> 2-Oxoglutarate + Ammonia + NADPH + H+ (R00248, EC 1.4.1.3). Catalysed by glutamate dehydrogenase (NAD(P)+): GLUD1.
- CO2 => HCO3-. HCO3- + H+ <=> CO2 + H2O (R10092, EC 4.2.1.1). Catalysed by carbonic anhydrase: CA9 (132212120), CA5A (132217096), CA7 (132217500), CA3 (132219654), 132219674, CA8 (132220164), CA14 (132220521), CA5B (132224391), CA6 (132229802), CA12 (132235923); carbonic anhydrase 2: CA2 (132219649); carbonic anhydrase 4: CA4 (132218482).
